L-valine biosynthesis in Streptomyces carminius

Class: Amino-acid biosynthesis. Proteins placed by automatic annotation (unreviewed entries).

Sub-pathway: L-valine from pyruvate
Step 1 of 4: acetolactate synthase (EC 2.2.1.6). Genes: CUT44_18950 (A0A2M8LVC0), CUT44_18955 (A0A2M8LVG2)
  2 pyruvate + H(+) = (2S)-2-acetolactate + CO2 [RHEA:25249]
Step 2 of 4: ketol-acid reductoisomerase (NADP(+)) (EC 1.1.1.86); ketol-acid reductoisomerase [NAD(P)(+)] (EC 1.1.1.383). Genes: ilvC (CUT44_18945, A0A2M8LVB7)
  (2R)-2,3-dihydroxy-3-methylbutanoate + NADP(+) = (2S)-2-acetolactate + NADPH + H(+) [RHEA:22068]
  (2R,3R)-2,3-dihydroxy-3-methylpentanoate + NADP(+) = (S)-2-ethyl-2-hydroxy-3-oxobutanoate + NADPH + H(+) [RHEA:13493]
Step 3 of 4: dihydroxy-acid dehydratase (EC 4.2.1.9). Genes: ilvD (CUT44_17205, A0A2M8LWG2)
  (2R,3R)-2,3-dihydroxy-3-methylpentanoate = (S)-3-methyl-2-oxopentanoate + H2O [RHEA:27694]
  (2R)-2,3-dihydroxy-3-methylbutanoate = 3-methyl-2-oxobutanoate + H2O [RHEA:24809]
Step 4 of 4: branched-chain-amino-acid transaminase (EC 2.6.1.42). Genes: CUT44_18905 (A0A2M8LW91)
  L-isoleucine + 2-oxoglutarate = (S)-3-methyl-2-oxopentanoate + L-glutamate [RHEA:24801]
  L-valine + 2-oxoglutarate = 3-methyl-2-oxobutanoate + L-glutamate [RHEA:24813]
  L-leucine + 2-oxoglutarate = 4-methyl-2-oxopentanoate + L-glutamate [RHEA:18321]
